Monobactam biosynthesis - Shewanella mesophila
KEGG pathway smes00261
Organism: Shewanella mesophila (Prokaryotes > Bacteria > other Gammaproteobacteria > Shewanella)
The steps and any description are KEGG's general ones. This genome's genes are matched to them by orthology.
Only part of this genome's gene assignments is listed here.
Class: Metabolism > Biosynthesis of other secondary metabolites

Reactions:
  L-Aspartate => 4-Phospho-L-aspartate. ATP + L-Aspartate <=> ADP + 4-Phospho-L-aspartate (R00480, EC 2.7.2.4). Catalysed by aspartate kinase: lysC (K0I73_15200); bifunctional aspartokinase / homoserine dehydrogenase 1: thrA (K0I73_13850); bifunctional aspartokinase / homoserine dehydrogenase 2: K0I73_16530.
  Sulfate => Adenylyl sulfate. ATP + Sulfate <=> Diphosphate + Adenylyl sulfate (R00529, EC 2.7.7.4). Catalysed by sulfate adenylyltransferase subunit 1: cysN (K0I73_12210); sulfate adenylyltransferase subunit 2: cysD (K0I73_12215).
  Pyruvate + L-Aspartate 4-semialdehyde => (2S,4S)-4-Hydroxy-2,3,4,5-tetrahydrodipicolinate. L-Aspartate 4-semialdehyde + Pyruvate <=> (2S,4S)-4-Hydroxy-2,3,4,5-tetrahydrodipicolinate + H2O (R10147, EC 4.3.3.7). Catalysed by 4-hydroxy-tetrahydrodipicolinate synthase: dapA (K0I73_08645).
  (2S,4S)-4-Hydroxy-2,3,4,5-tetrahydrodipicolinate => 2,3,4,5-Tetrahydrodipicolinate. 2,3,4,5-Tetrahydrodipicolinate + NAD+ + H2O <=> (2S,4S)-4-Hydroxy-2,3,4,5-tetrahydrodipicolinate + NADH + H+ (R04198, EC 1.17.1.8). Catalysed by 4-hydroxy-tetrahydrodipicolinate reductase: dapB (K0I73_05235).
  (2S,4S)-4-Hydroxy-2,3,4,5-tetrahydrodipicolinate => 2,3,4,5-Tetrahydrodipicolinate. 2,3,4,5-Tetrahydrodipicolinate + NADP+ + H2O <=> (2S,4S)-4-Hydroxy-2,3,4,5-tetrahydrodipicolinate + NADPH + H+ (R04199, EC 1.17.1.8). Catalysed by 4-hydroxy-tetrahydrodipicolinate reductase: dapB.

Other genes on the map:
  K0I73_10890: aspartate-semialdehyde dehydrogenase [K00133; EC 1.2.1.11]
